L-ascorbate biosynthesis via UDP-alpha-D-glucuronate pathway in Lynx canadensis

Class: Cofactor biosynthesis. Proteins placed by automatic annotation (unreviewed entries).

Sub-pathway: L-ascorbate from UDP-alpha-D-glucuronate
Step 4 of 4: L-gulonolactone oxidase (EC 1.1.3.8). Genes: LOC115512032 (A0A667GJR9)
  L-gulono-1,4-lactone + O2 = L-ascorbate + H2O2 + H(+) [RHEA:32363]
